Target: RAB37
Organism: Homo sapiens
Evidence: text mining, prediction, high-throughput screens or automatic expansion of pathway diagrams; not curated as such by hand
Identifier: Q96AX2
Protein name: Ras-related protein Rab-37

Text-mined or predicted regulation:
- Transcription factors without a cited paper, each regulates transcription of RAB37: ATF4 [HOCOMOCO, JASPAR, ReMap, DoRothEA confidence C]; CEBPA, E2F1, E2F4, EGR1, ESR1, ETS1, FOXA1, PRDM14, SOX2, STAT1, TAL1, TFAP2C, VDR [PAZAR, DoRothEA confidence D]; CEBPB, HNF4G, MYC, RAD21, REST [ENCODE-proximal]; CTCF [ENCODE-proximal, PAZAR, DoRothEA confidence D]; CUX1, FLI1, KLF1, MBD1, TGIF2, THAP1, ZC3H8 [ReMap, DoRothEA confidence D]; FOXP1 [HOCOMOCO, JASPAR, PAZAR, DoRothEA confidence C]; HNF4A [ENCODE-proximal, HOCOMOCO, JASPAR, PAZAR, DoRothEA confidence C]; LYL1, MYB [ARACNe-GTEx, ReMap, DoRothEA confidence C]
- Phosphorylation at Thr172 by RAB37 [REACH; PMID 29312551]